Propanoyl-CoA degradation in Daphnia galeata

Class: Metabolic intermediate metabolism. Proteins placed by automatic annotation (unreviewed entries).

Sub-pathway: succinyl-CoA from propanoyl-CoA
Step 1 of 3: propionyl-CoA carboxylase (EC 6.4.1.3). Genes: DGAL_LOCUS7298 (A0A8J2RNS4)
  propanoyl-CoA + hydrogencarbonate + ATP = (S)-methylmalonyl-CoA + ADP + phosphate + H(+) [RHEA:23720]
  butanoyl-CoA + hydrogencarbonate + ATP = (2S)-ethylmalonyl-CoA + ADP + phosphate + H(+) [RHEA:59520]
